Organism: Kribbella antibiotica. Proteins placed by automatic annotation (unreviewed entries).

Other members. Genes: pafA (E1263_33115, A0A4V2YLZ0)

Pathway: protein pupylation (protein modification) in Kribbella antibiotica.
